Organism: Danio rerio

Inferred computationally, by protein orthology, from the curated human pathway; names of forms and residue numbers follow that pathway's proteins.

Steps:

Step 1: Mature NOTCH heterodimer traffics to the plasma membrane
Reaction: NOTCH4 [Golgi membrane] → NOTCH4 [plasma membrane]
Where:
  NOTCH4 = complex of si:ch73-281k2.5 homologue A0A0R4IN59(1337-2003), si:ch73-281k2.5 homologue A0A0R4IN59(24-1336) {O-fucosyl-L-threonine at 40, O-fucosyl-L-serine at 79, O-fucosyl-L-serine at 210, O-fucosyl-L-threonine at 248, O-fucosyl-L-threonine at 290, O-fucosyl-L-threonine at 331, O-fucosyl-L-threonine at 369, O-fucosyl-L-serine at 451, O-fucosyl-L-threonine at 489, O-fucosyl-L-serine at 603, O-fucosyl-L-threonine at 705, O-fucosyl-L-serine at 743, O-fucosyl-L-threonine at 781, O-fucosyl-L-threonine at 820, O-fucosyl-L-threonine at 944, O-fucosyl-L-threonine at 982, O-fucosyl-L-threonine at 1060, O-fucosyl-L-serine at 1145, O-glucosyl-L-serine at 481, O-glucosyl-L-serine at 519, O-glucosyl-L-serine at 557, O-glucosyl-L-serine at 595, O-glucosyl-L-serine at 697, O-glucosyl-L-serine at 735, O-glucosyl-L-serine at 974, O-glucosyl-L-serine at 1052}
Evidence (PubMed): 9244302, 11135303, 10366590

Genes (1): A0A0R4IN59

Pathway: Pre-NOTCH Processing in Golgi
Reactome R-DRE-1912420

Part of: Pre-NOTCH Expression and Processing

Evidence (PubMed): 9244302, 8681805, 10669757, 9653148, 8293978, 20197277, 1764995, 9187150, 9727485, 10366590, 7918097, 1295745, 11707585, 20170518, 11135303, 10459009, 19701457, 10935637, 10935626